Vesicle trafficking > post-Golgi trafficking > vesicle tethering > RAB-GTPase membrane association > RAB-GTPase geranylgeranyltransferase (RGT) complex
Glycine max, MapMan bin assignment (PLAZA 5.0)

Identifier: 22.3.4.4.1
Parent bin: Vesicle trafficking > post-Golgi trafficking > vesicle tethering > RAB-GTPase membrane association
Child terms with annotated genes: Vesicle trafficking > post-Golgi trafficking > vesicle tethering > RAB-GTPase membrane association > RAB-GTPase geranylgeranyltransferase (RGT) complex > subunit alpha (3); Vesicle trafficking > post-Golgi trafficking > vesicle tethering > RAB-GTPase membrane association > RAB-GTPase geranylgeranyltransferase (RGT) complex > subunit beta (1); Vesicle trafficking > post-Golgi trafficking > vesicle tethering > RAB-GTPase membrane association > RAB-GTPase geranylgeranyltransferase (RGT) complex > accessory subunit (2)

Vesicle trafficking > post-Golgi trafficking > vesicle tethering > RAB-GTPase membrane association > RAB-GTPase geranylgeranyltransferase (RGT) complex > subunit alpha (3):
- LOC100807900 (geranylgeranyl transferase type-2 subunit alpha 1)
- LOC100780581 (geranylgeranyl transferase type-2 subunit alpha 1)
- LOC100783193 (geranylgeranyl transferase type-2 subunit alpha 1)

Vesicle trafficking > post-Golgi trafficking > vesicle tethering > RAB-GTPase membrane association > RAB-GTPase geranylgeranyltransferase (RGT) complex > subunit beta (1):
- LOC100793642 (geranylgeranyl transferase type-2 subunit beta-like)

Vesicle trafficking > post-Golgi trafficking > vesicle tethering > RAB-GTPase membrane association > RAB-GTPase geranylgeranyltransferase (RGT) complex > accessory subunit (2):
- LOC100795946 (rab escort protein 1)
- LOC100781501 (rab escort protein 1)
